Protein homeostasis > ubiquitin-proteasome system > ubiquitin-fold protein conjugation > URM conjugation > ubiquitin-fold protein (URM1)
Populus trichocarpa, MapMan bin assignment (PLAZA 5.0)

Identifier: 19.2.2.7.1
Parent bin: Protein homeostasis > ubiquitin-proteasome system > ubiquitin-fold protein conjugation > URM conjugation

Genes assigned to this bin (1):
- LOC7496938 (ubiquitin-related modifier 1 homolog 2)
